A KEGG organism pathway
Organism: Citrobacter telavivensis (Prokaryotes > Bacteria > Enterobacteria > Citrobacter)
Genes are placed on KEGG's reference pathway by orthology. The organism may not use every step.

Reaction sequence 1
(1) beta-D-Glucose 6-phosphate => D-Glucono-1,5-lactone 6-phosphate. beta-D-Glucose 6-phosphate + NADP+ <=> D-Glucono-1,5-lactone 6-phosphate + NADPH + H+ (R02736, EC 1.1.1.363, 1.1.1.49). Catalysed by glucose-6-phosphate 1-dehydrogenase: zwf (GBC03_15495). Alternatively: beta-D-Glucose 6-phosphate + NAD+ <=> D-Glucono-1,5-lactone 6-phosphate + NADH + H+ (R10907, EC 1.1.1.363). Catalysed by glucose-6-phosphate 1-dehydrogenase: zwf.
(2) D-Glucono-1,5-lactone 6-phosphate => 6-Phospho-D-gluconate. D-Glucono-1,5-lactone 6-phosphate + H2O <=> 6-Phospho-D-gluconate (R02035, EC 3.1.1.31). Catalysed by 6-phosphogluconolactonase: GBC03_21760.
(3) 6-Phospho-D-gluconate => D-Ribulose 5-phosphate. 6-Phospho-D-gluconate + NADP+ <=> D-Ribulose 5-phosphate + CO2 + NADPH + H+ (R01528, EC 1.1.1.44). Catalysed by 6-phosphogluconate dehydrogenase: gndA (GBC03_14080). Alternatively: 6-Phospho-D-gluconate + NAD+ <=> D-Ribulose 5-phosphate + CO2 + NADH + H+ (R10221, EC 1.1.1.343). Catalysed by 6-phosphogluconate dehydrogenase: gndA.
(4) D-Ribulose 5-phosphate <=> D-Xylulose 5-phosphate (R01529, EC 5.1.3.1). Catalysed by ribulose-phosphate 3-epimerase: GBC03_02560, GBC03_08045.
(5) From the product of step 3: D-Ribulose 5-phosphate <=> D-Ribose 5-phosphate. D-Ribose 5-phosphate <=> D-Ribulose 5-phosphate (R01056, EC 5.3.1.6). Catalysed by ribose 5-phosphate isomerase A: rpiA (GBC03_08690); ribose 5-phosphate isomerase B: rpiB (GBC03_15800).
(6) D-Ribose 5-phosphate + D-Xylulose 5-phosphate <=> Sedoheptulose 7-phosphate + D-Glyceraldehyde 3-phosphate. Sedoheptulose 7-phosphate + D-Glyceraldehyde 3-phosphate <=> D-Ribose 5-phosphate + D-Xylulose 5-phosphate (R01641, EC 2.2.1.1). Catalysed by transketolase: tkt (GBC03_11680), GBC03_12850, GBC03_12855, GBC03_21010, GBC03_21015, GBC03_23025, GBC03_23030, tkt (GBC03_26035).
(7) Sedoheptulose 7-phosphate + D-Glyceraldehyde 3-phosphate <=> D-Erythrose 4-phosphate + D-Fructose 6-phosphate (R08575, EC 2.2.1.2). Catalysed by transaldolase: tal (GBC03_11685), tal (GBC03_25815).
(8) D-Erythrose 4-phosphate + D-Xylulose 5-phosphate <=> D-Fructose 6-phosphate + D-Glyceraldehyde 3-phosphate. D-Fructose 6-phosphate + D-Glyceraldehyde 3-phosphate <=> D-Erythrose 4-phosphate + D-Xylulose 5-phosphate (R01067, EC 2.2.1.1). Catalysed by transketolase: tkt, GBC03_12850, GBC03_12855, GBC03_21010, GBC03_21015, GBC03_23025, GBC03_23030.
(9) D-Fructose 6-phosphate <=> alpha-D-Glucose 6-phosphate. alpha-D-Glucose 6-phosphate <=> D-Fructose 6-phosphate (R13199, EC 5.3.1.9). Catalysed by glucose-6-phosphate isomerase: GBC03_06460; glucose-6-phosphate isomerase, archaeal: GBC03_25720, GBC03_25725.
(10) alpha-D-Glucose 6-phosphate <=> beta-D-Glucose 6-phosphate (R02739, EC 5.3.1.9). Catalysed by glucose-6-phosphate isomerase: GBC03_06460; glucose-6-phosphate isomerase, archaeal: GBC03_25720, GBC03_25725.

Reaction sequence 2
(1) beta-D-Glucose 6-phosphate => D-Glucono-1,5-lactone 6-phosphate. Reaction R02736 (zwf), as in step 1 of reaction sequence 1.
(2) D-Glucono-1,5-lactone 6-phosphate => 6-Phospho-D-gluconate. Reaction R02035 (GBC03_21760), as in step 2 of reaction sequence 1.
(3) 6-Phospho-D-gluconate => 2-Dehydro-3-deoxy-6-phospho-D-gluconate. 6-Phospho-D-gluconate <=> 2-Dehydro-3-deoxy-6-phospho-D-gluconate + H2O (R02036, EC 4.2.1.12). Catalysed by phosphogluconate dehydratase: edd (GBC03_15500).
(4) 2-Dehydro-3-deoxy-6-phospho-D-gluconate <=> D-Glyceraldehyde 3-phosphate + Pyruvate (R05605, EC 4.1.2.14). Catalysed by 2-dehydro-3-deoxyphosphogluconate aldolase / (4S)-4-hydroxy-2-oxoglutarate aldolase: eda (GBC03_15505), eda (GBC03_20245); 2-dehydro-3-deoxy-phosphogluconate aldolase: GBC03_04045.

Reaction sequence 3 (genes listed for only part of it)
(1) D-Ribulose 5-phosphate + Formaldehyde <=> D-arabino-Hex-3-ulose 6-phosphate. Reaction R05338. No gene is listed for this step.
(2) D-arabino-Hex-3-ulose 6-phosphate <=> D-Fructose 6-phosphate. Reaction R05339. No gene is listed for this step.
(3) D-Fructose 6-phosphate => D-Fructose 1,6-bisphosphate. ATP + D-Fructose 6-phosphate <=> ADP + D-Fructose 1,6-bisphosphate (R00756, EC 2.7.1.11). Catalysed by 6-phosphofructokinase 1: GBC03_05355, pfkA (GBC03_05715); 6-phosphofructokinase 2: pfkB (GBC03_18680).
(4) D-Fructose 1,6-bisphosphate <=> D-Glyceraldehyde 3-phosphate. D-Fructose 1,6-bisphosphate <=> Glycerone phosphate + D-Glyceraldehyde 3-phosphate (R01068, EC 4.1.2.13). Catalysed by fructose-bisphosphate aldolase, class II: GBC03_05370, fba (GBC03_23965), fbaA (GBC03_25965); fructose-bisphosphate aldolase, class I: fbaB (GBC03_13830).

Further reactions
  D-Ribose 5-phosphate <=> 5-Phospho-alpha-D-ribose 1-diphosphate. ATP + D-Ribose 5-phosphate <=> AMP + 5-Phospho-alpha-D-ribose 1-diphosphate (R01049, EC 2.7.6.1). Catalysed by ribose-phosphate pyrophosphokinase: prs (GBC03_16130).
  2-Dehydro-3-deoxy-D-gluconate => 2-Dehydro-3-deoxy-6-phospho-D-gluconate. ATP + 2-Dehydro-3-deoxy-D-gluconate <=> ADP + 2-Dehydro-3-deoxy-6-phospho-D-gluconate (R01541, EC 2.7.1.45). Catalysed by 2-dehydro-3-deoxygluconokinase: GBC03_03265, GBC03_03440.
  D-Fructose 1,6-bisphosphate => D-Fructose 6-phosphate. D-Fructose 1,6-bisphosphate + H2O <=> D-Fructose 6-phosphate + Orthophosphate (R00762, EC 3.1.3.11). Catalysed by fructose-1,6-bisphosphatase II: glpX (GBC03_05780), GBC03_26015; fructose-1,6-bisphosphatase I: GBC03_07600.
  alpha-D-Glucose 6-phosphate <=> beta-D-Fructose 6-phosphate (R02740, EC 5.3.1.9). Catalysed by glucose-6-phosphate isomerase: GBC03_06460; glucose-6-phosphate isomerase, archaeal: GBC03_25720, GBC03_25725.
  D-Gluconic acid => 6-Phospho-D-gluconate. ATP + D-Gluconic acid <=> ADP + 6-Phospho-D-gluconate (R01737, EC 2.7.1.12). Catalysed by gluconokinase: gntK (GBC03_02840), idnK (GBC03_07895).
  D-Gluconic acid <=> 2-Keto-D-gluconic acid. D-Gluconic acid + NADP+ <=> 2-Keto-D-gluconic acid + NADPH + H+ (R01739, EC 1.1.1.215). Catalysed by glyoxylate/hydroxypyruvate/2-ketogluconate reductase: ghrB (GBC03_03450).
  D-Ribose <=> D-Ribose 5-phosphate. ATP + D-Ribose <=> ADP + D-Ribose 5-phosphate (R01051, EC 2.7.1.15). Catalysed by ribokinase: rbsK (GBC03_04185), rbsK (GBC03_04560), GBC03_20330.
  alpha-D-Ribose 1-phosphate <=> D-Ribose 5-phosphate (R01057, EC 5.4.2.2, 5.4.2.7). Catalysed by phosphoglucomutase: GBC03_22510; phosphopentomutase: deoB (GBC03_08645).
  2-Deoxy-D-ribose 1-phosphate <=> 2-Deoxy-D-ribose 5-phosphate (R02749, EC 5.4.2.7). Catalysed by phosphopentomutase: deoB.
  2-Deoxy-D-ribose 5-phosphate <=> D-Glyceraldehyde 3-phosphate. 2-Deoxy-D-ribose 5-phosphate <=> D-Glyceraldehyde 3-phosphate + Acetaldehyde (R01066, EC 4.1.2.4). Catalysed by deoxyribose-phosphate aldolase: deoC (GBC03_08635), deoC (GBC03_15375), deoC (GBC03_16015), deoC (GBC03_20325).
  Deoxyribose <=> 2-Deoxy-D-ribose 5-phosphate. 2-Deoxy-D-ribose 5-phosphate + ADP <=> Deoxyribose + ATP (R02750, EC 2.7.1.15, 2.7.1.229). Catalysed by ribokinase: rbsK, GBC03_20330.
  D-Glucose => D-Glucono-1,5-lactone. D-Glucose + Ubiquinone <=> D-Glucono-1,5-lactone + Ubiquinol (R06620, EC 1.1.5.2). Catalysed by quinoprotein glucose dehydrogenase: GBC03_25155.
  D-Ribose 1,5-bisphosphate => 5-Phospho-alpha-D-ribose 1-diphosphate. D-Ribose 1,5-bisphosphate + ATP <=> 5-Phospho-alpha-D-ribose 1-diphosphate + ADP (R06836, EC 2.7.4.23). Catalysed by ribose 1,5-bisphosphokinase: phnN (GBC03_06790).
  2-Amino-2-deoxy-D-gluconate => D-Glucosaminate-6-phosphate. 2-Amino-2-deoxy-D-gluconate + Protein N(pi)-phospho-L-histidine <=> D-Glucosaminate-6-phosphate + Protein histidine (R10407, EC 2.7.1.203). Catalysed by D-glucosaminate PTS system EIIA component: GBC03_04070; D-glucosaminate PTS system EIIB component: GBC03_04065; D-glucosaminate PTS system EIIC component: GBC03_04060; D-glucosaminate PTS system EIID component: GBC03_04055, GBC03_25715.
  D-Glucosaminate-6-phosphate => 2-Dehydro-3-deoxy-6-phospho-D-gluconate. D-Glucosaminate-6-phosphate <=> 2-Dehydro-3-deoxy-6-phospho-D-gluconate + Ammonia (R10408, EC 4.3.1.29). Catalysed by D-glucosaminate-6-phosphate ammonia-lyase: dgaE (GBC03_04050).

Name of this pathway: Pentose phosphate pathway - Citrobacter telavivensis
KEGG pathway ctel00030
Class: Metabolism > Carbohydrate metabolism

The pentose phosphate pathway is a process of glucose turnover that produces NADPH as reducing equivalents and pentoses as essential parts of nucleotides. There are two different phases in the pathway. One is irreversible oxidative phase in which glucose-6P is converted to ribulose-5P by oxidative decarboxylation, and NADPH is generated. The other is reversible non-oxidative phase in which phosphorylated sugars are interconverted to generate xylulose-5P, ribulose-5P, and ribose-5P. Phosphoribosyl pyrophosphate (PRPP) formed from ribose-5P is an activated compound used in the biosynthesis of histidine and purine/pyrimidine nucleotides. This pathway map also shows the Entner-Doudoroff pathway where 6-P-gluconate is dehydrated and then cleaved into pyruvate and glyceraldehyde-3P.

Modules complete in this genome
  Glucuronate degradation, glucuronate => pyruvate + glyceraldehyde-3P (M00061)
  Pentose phosphate pathway (Pentose phosphate cycle) (M00004)
  PRPP biosynthesis, ribose-5P => PRPP (M00005)
  Pentose phosphate pathway, oxidative phase, glucose-6P => ribulose-5P (M00006)
  Pentose phosphate pathway, non-oxidative phase, fructose-6P => ribose-5P (M00007)
  Entner-Doudoroff pathway, glucose-6P => glyceraldehyde-3P + pyruvate (M00008)
  Galacturonate degradation, bacteria, galacturonate => pyruvate + glyceraldehyde-3P (M00631)
